EMBL GEMs Paenibacillus oryzae 1DrF 4: Glycerophospholipid metabolism
Organism: Paenibacillus oryzae 1DrF 4
92 reactions and 14 genes.
The model file names no subsystems; reactions are grouped by the subsystem or pathway that their identifiers have in BiGG, VMH, KEGG or MetaCyc, so a group may be only a fragment of its pathway.

1. Acyl-(acyl carrier protein):phosphate acyltransferase (C12:0)
   Dodecanoyl-ACP (n-C12:0ACP) + H+ + Phosphate -> Acyl carrier protein + Dodecanoly-phosphate (n-C12:0)  (cytosol)
   Genes: WP_068686944.1

2. Acyl-phosphate:glycerol-3-phosphate acyltransferase (C12:0)
   Dodecanoly-phosphate (n-C12:0) + Glycerol 3-phosphate -> 1-dodecanoyl-sn-glycerol 3-phosphate + H+ + Phosphate  (cytosol)
   Genes: WP_068683945.1

3. 1-tetradecanoyl-sn-glycerol 3-phosphate O-acyltransferase (n-C12:0), EC 2.3.1.51
   1-dodecanoyl-sn-glycerol 3-phosphate + Dodecanoyl-ACP (n-C12:0ACP) -> Acyl carrier protein + 1,2-didodecanoyl-sn-glycerol 3-phosphate  (cytosol)

4. CDP-diacylglycerol synthetase (n-C12:0), EC 2.7.7.41
   CTP + H+ + 1,2-didodecanoyl-sn-glycerol 3-phosphate -> CDP-1,2-didodecanoylglycerol + Diphosphate  (cytosol)
   Genes: WP_068681146.1

5. Phosphatidylserine syntase (n-C12:0), EC 2.7.8.8
   CDP-1,2-didodecanoylglycerol + L-Serine -> CMP + H+ + Phosphatidylserine (didodecanoyl, n-C12:0)  (cytosol)
   Genes: WP_068681660.1

6. Phosphatidylserine decarboxylase (n-C12:0), EC 4.1.1.65
   H+ + Phosphatidylserine (didodecanoyl, n-C12:0) -> CO2 + Phosphatidylethanolamine (didodecanoyl, n-C12:0)  (cytosol)

7. Acyl-(acyl carrier protein):phosphate acyltransferase (C14:0)
   H+ + Myristoyl-ACP (n-C14:0ACP) + Phosphate -> Acyl carrier protein + Tetradecanoyl-phosphate (n-C14:0)  (cytosol)
   Genes: WP_068686944.1

8. Acyl-phosphate:glycerol-3-phosphate acyltransferase (C14:0)
   Glycerol 3-phosphate + Tetradecanoyl-phosphate (n-C14:0) -> 1-tetradecanoyl-sn-glycerol 3-phosphate + H+ + Phosphate  (cytosol)
   Genes: WP_068683945.1

9. 1-tetradecanoyl-sn-glycerol 3-phosphate O-acyltransferase (n-C14:0), EC 2.3.1.51
   1-tetradecanoyl-sn-glycerol 3-phosphate + Myristoyl-ACP (n-C14:0ACP) -> Acyl carrier protein + 1,2-ditetradecanoyl-sn-glycerol 3-phosphate  (cytosol)

10. CDP-diacylglycerol synthetase (n-C14:0), EC 2.7.7.41
   CTP + H+ + 1,2-ditetradecanoyl-sn-glycerol 3-phosphate -> CDP-1,2-ditetradecanoylglycerol + Diphosphate  (cytosol)
   Genes: WP_068681146.1

11. Phosphatidylglycerol synthase (n-C14:0)
   CDP-1,2-ditetradecanoylglycerol + Glycerol 3-phosphate -> CMP + H+ + Phosphatidylglycerophosphate (ditetradecanoyl, n-C14:0)  (cytosol)
   Genes: WP_068679014.1 or WP_082967608.1

12. Phosphatidylglycerol phosphate phosphatase (n-C14:0)
   H2O + Phosphatidylglycerophosphate (ditetradecanoyl, n-C14:0) -> Phosphatidylglycerol (ditetradecanoyl, n-C14:0) + Phosphate  (cytosol)

13. Acyl-(acyl carrier protein):phosphate acyltransferase (C14:1)
   H+ + Phosphate + Cis-tetradec-7-enoyl-[acyl-carrier protein] (n-C14:1) -> Acyl carrier protein + Tetradecanoyl-phosphate (n-C14:1)  (cytosol)
   Genes: WP_068686944.1

14. Acylphosphatase (C14:1)
   H2O + Tetradecanoyl-phosphate (n-C14:1) -> 2 H+ + Phosphate + Tetradecenoate (n-C14:1)  (cytosol)

15. 2-acyl-glycerophospho-ethanolamine acyltransferase (n-C14:1)
   2-Acyl-sn-glycero-3-phosphoethanolamine (n-C14:1) + ATP + Tetradecenoate (n-C14:1) -> AMP + Phosphatidylethanolamine (ditetradec-7-enoyl, n-C14:1) + Diphosphate  (cytosol)

16. Acyl-(acyl carrier protein):phosphate acyltransferase (C16:0)
   H+ + Palmitoyl-ACP (n-C16:0ACP) + Phosphate -> Acyl carrier protein + Hexadecanoyl-phosphate (n-C16:0)  (cytosol)
   Genes: WP_068686944.1

17. Acyl-phosphate:glycerol-3-phosphate acyltransferase (C16:0)
   Glycerol 3-phosphate + Hexadecanoyl-phosphate (n-C16:0) -> 1-hexadecanoyl-sn-glycerol 3-phosphate + H+ + Phosphate  (cytosol)
   Genes: WP_068683945.1

18. 1-hexadecanoyl-sn-glycerol 3-phosphate O-acyltransferase (n-C16:0), EC 2.3.1.51
   1-hexadecanoyl-sn-glycerol 3-phosphate + Palmitoyl-ACP (n-C16:0ACP) -> Acyl carrier protein + 1,2-dihexadecanoyl-sn-glycerol 3-phosphate  (cytosol)
   Genes: WP_068683956.1

19. CDP-diacylglycerol synthetase (n-C16:0), EC 2.7.7.41
   CTP + H+ + 1,2-dihexadecanoyl-sn-glycerol 3-phosphate -> CDP-1,2-dihexadecanoylglycerol + Diphosphate  (cytosol)
   Genes: WP_068681146.1

20. Phosphatidylglycerol synthase (n-C16:0), EC 2.7.8.5
   CDP-1,2-dihexadecanoylglycerol + Glycerol 3-phosphate -> CMP + H+ + Phosphatidylglycerophosphate (dihexadecanoyl, n-C16:0)  (cytosol)
   Genes: WP_068679014.1 or WP_082967608.1

21. Phosphatidylserine syntase (n-C16:0), EC 2.7.8.8
   CDP-1,2-dihexadecanoylglycerol + L-Serine -> CMP + H+ + Phosphatidylserine (dihexadecanoyl, n-C16:0)  (cytosol)
   Genes: WP_068681660.1

22. Phosphatidylserine decarboxylase (n-C16:0), EC 4.1.1.65
   H+ + Phosphatidylserine (dihexadecanoyl, n-C16:0) -> CO2 + Phosphatidylethanolamine (dihexadecanoyl, n-C16:0)  (cytosol)

23. Acyl-(acyl carrier protein):phosphate acyltransferase (C16:1)
   H+ + Cis-hexadec-9-enoyl-[acyl-carrier protein] (n-C16:1) + Phosphate -> Acyl carrier protein + Hexadecanoyl-phosphate (n-C16:1)  (cytosol)
   Genes: WP_068686944.1

24. Acyl-phosphate:glycerol-3-phosphate acyltransferase (C16:1)
   Glycerol 3-phosphate + Hexadecanoyl-phosphate (n-C16:1) -> 1-hexadec-9-enoyl-sn-glycerol 3-phosphate + H+ + Phosphate  (cytosol)
   Genes: WP_068683945.1

25. 1-hexadec-7-enoyl-sn-glycerol 3-phosphate O-acyltransferase (n-C16:1), EC 2.3.1.51
   1-hexadec-9-enoyl-sn-glycerol 3-phosphate + Cis-hexadec-9-enoyl-[acyl-carrier protein] (n-C16:1) -> Acyl carrier protein + 1,2-dihexadec-9-enoyl-sn-glycerol 3-phosphate  (cytosol)
   Genes: WP_068683956.1

26. CDP-diacylglycerol synthetase (n-C16:1), EC 2.7.7.41
   CTP + H+ + 1,2-dihexadec-9-enoyl-sn-glycerol 3-phosphate -> CDP-1,2-dihexadec-9-enoylglycerol + Diphosphate  (cytosol)
   Genes: WP_068681146.1

27. Phosphatidylglycerol synthase (n-C16:1), EC 2.7.8.5
   CDP-1,2-dihexadec-9-enoylglycerol + Glycerol 3-phosphate -> CMP + H+ + Phosphatidylglycerophosphate (dihexadec-9-enoyl, n-C16:1)  (cytosol)
   Genes: WP_068679014.1 or WP_082967608.1

28. Phosphatidylglycerol phosphate phosphatase (n-C16:1), EC 3.1.3.27
   H2O + Phosphatidylglycerophosphate (dihexadec-9-enoyl, n-C16:1) -> Phosphatidylglycerol (dihexadec-9-enoyl, n-C16:1) + Phosphate  (cytosol)

29. Phosphatidylserine syntase (n-C16:1), EC 2.7.8.8
   CDP-1,2-dihexadec-9-enoylglycerol + L-Serine -> CMP + H+ + Phosphatidylserine (dihexadec-9-enoyl, n-C16:1)  (cytosol)
   Genes: WP_068681660.1

30. Phosphatidylserine decarboxylase (n-C16:1), EC 4.1.1.65
   H+ + Phosphatidylserine (dihexadec-9-enoyl, n-C16:1) -> CO2 + Phosphatidylethanolamine (dihexadec-9enoyl, n-C16:1)  (cytosol)

31. Acyl-(acyl carrier protein):phosphate acyltransferase (C18:0)
   H+ + Octadecanoyl-ACP (n-C18:0ACP) + Phosphate -> Acyl carrier protein + Octadecanoyl-phosphate (n-C18:0)  (cytosol)
   Genes: WP_068686944.1

32. Acyl-phosphate:glycerol-3-phosphate acyltransferase (C18:0)
   Glycerol 3-phosphate + Octadecanoyl-phosphate (n-C18:0) -> 1-octadecanoyl-sn-glycerol 3-phosphate + H+ + Phosphate  (cytosol)
   Genes: WP_068683945.1

33. 1-octadecanoyl-sn-glycerol 3-phosphate O-acyltransferase (n-C18:0), EC 2.3.1.51
   1-octadecanoyl-sn-glycerol 3-phosphate + Octadecanoyl-ACP (n-C18:0ACP) -> Acyl carrier protein + 1,2-dioctadecanoyl-sn-glycerol 3-phosphate  (cytosol)
   Genes: WP_068683956.1

34. CDP-diacylglycerol synthetase (n-C18:0), EC 2.7.7.41
   CTP + H+ + 1,2-dioctadecanoyl-sn-glycerol 3-phosphate -> CDP-1,2-dioctadecanoylglycerol + Diphosphate  (cytosol)
   Genes: WP_068681146.1

35. Phosphatidylglycerol synthase (n-C18:0), EC 2.7.8.5
   CDP-1,2-dioctadecanoylglycerol + Glycerol 3-phosphate -> CMP + H+ + Phosphatidylglycerophosphate (dioctadecanoyl, n-C18:0)  (cytosol)
   Genes: WP_068679014.1 or WP_082967608.1

36. Phosphatidylglycerol phosphate phosphatase (n-C18:0), EC 3.1.3.27
   H2O + Phosphatidylglycerophosphate (dioctadecanoyl, n-C18:0) -> Phosphatidylglycerol (dioctadecanoyl, n-C18:0) + Phosphate  (cytosol)

37. Phosphatidylserine syntase (n-C18:0), EC 2.7.8.8
   CDP-1,2-dioctadecanoylglycerol + L-Serine -> CMP + H+ + Phosphatidylserine (dioctadecanoyl, n-C18:0)  (cytosol)
   Genes: WP_068681660.1

38. Phosphatidylserine decarboxylase (n-C18:0), EC 4.1.1.65
   H+ + Phosphatidylserine (dioctadecanoyl, n-C18:0) -> CO2 + Phosphatidylethanolamine (dioctadecanoyl, n-C18:0)  (cytosol)

39. Acyl-(acyl carrier protein):phosphate acyltransferase (C18:1)
   H+ + Cis-octadec-11-enoyl-[acyl-carrier protein] (n-C18:1) + Phosphate -> Acyl carrier protein + Octadecanoyl-phosphate (n-C18:1)  (cytosol)
   Genes: WP_068686944.1

40. Acyl-phosphate:glycerol-3-phosphate acyltransferase (C18:1)
   Glycerol 3-phosphate + Octadecanoyl-phosphate (n-C18:1) -> 1-octadec-11-enoyl-sn-glycerol 3-phosphate + H+ + Phosphate  (cytosol)
   Genes: WP_068683945.1

41. 1-octadec-7-enoyl-sn-glycerol 3-phosphate O-acyltransferase (n-C18:1), EC 2.3.1.51
   1-octadec-11-enoyl-sn-glycerol 3-phosphate + Cis-octadec-11-enoyl-[acyl-carrier protein] (n-C18:1) -> Acyl carrier protein + 1,2-dioctadec-11-enoyl-sn-glycerol 3-phosphate  (cytosol)
   Genes: WP_068683956.1

42. CDP-diacylglycerol synthetase (n-C18:1), EC 2.7.7.41
   CTP + H+ + 1,2-dioctadec-11-enoyl-sn-glycerol 3-phosphate -> CDP-1,2-dioctadec-11-enoylglycerol + Diphosphate  (cytosol)
   Genes: WP_068681146.1

43. Phosphatidylglycerol synthase (n-C18:1), EC 2.7.8.5
   CDP-1,2-dioctadec-11-enoylglycerol + Glycerol 3-phosphate -> CMP + H+ + Phosphatidylglycerophosphate (dioctadec-11-enoyl, n-C18:1)  (cytosol)
   Genes: WP_068679014.1 or WP_082967608.1

44. Phosphatidylserine syntase (n-C18:1), EC 2.7.8.8
   CDP-1,2-dioctadec-11-enoylglycerol + L-Serine -> CMP + H+ + Phosphatidylserine (dioctadec-11-enoyl, n-C18:1)  (cytosol)
   Genes: WP_068681660.1

45. Phosphatidylserine decarboxylase (n-C18:1), EC 4.1.1.65
   H+ + Phosphatidylserine (dioctadec-11-enoyl, n-C18:1) -> CO2 + Phosphatidylethanolamine (dioctadec-11-enoyl, n-C18:1)  (cytosol)

46. Aldose reductase (acetol)
   Acetol + H+ + NADH -> (R)-Propane-1,2-diol + NAD+  (cytosol)

47. Diacylglycerol kinase (n-C14:1)
   1,2-Diacyl-sn-glycerol (ditetradec-7-enoyl, n-C14:1) + ATP -> ADP + H+ + 1,2-ditetradec-7-enoyl-sn-glycerol 3-phosphate  (cytosol)
   Genes: WP_068686667.1

48. Diacylglycerol kinase (n-C16:0), EC 2.7.1.107
   1,2-Diacyl-sn-glycerol (dihexadecanoyl, n-C16:0) + ATP -> ADP + H+ + 1,2-dihexadecanoyl-sn-glycerol 3-phosphate  (cytosol)
   Genes: WP_068686667.1

49. Diacylglycerol kinase (n-C16:1)
   1,2-Diacyl-sn-glycerol (dihexadec-9-enoyl, n-C16:1) + ATP -> ADP + H+ + 1,2-dihexadec-9-enoyl-sn-glycerol 3-phosphate  (cytosol)
   Genes: WP_068686667.1

50. Lysophospholipase L2 (2-acylglycerophosphoethanolamine, n-C16:0), EC 3.1.1.5
   2-Acyl-sn-glycero-3-phosphoethanolamine (n-C16:0) + H2O -> Sn-Glycero-3-phosphoethanolamine + H+ + Hexadecanoate (n-C16:0)  (cytosol)
   Genes: WP_068683511.1

51. Glycerophosphodiester phosphodiesterase (Glycerophosphoethanolamine), EC 3.1.4.46
   Sn-Glycero-3-phosphoethanolamine + H2O -> Ethanolamine + Glycerol 3-phosphate + H+  (cytosol)
   Genes: WP_068680776.1 or WP_068685054.1 or WP_068686466.1

52. Glycerol-3-phosphate acyltransferase (C12:0), EC 2.3.1.15
   Dodecanoyl-ACP (n-C12:0ACP) + Glycerol 3-phosphate -> 1-dodecanoyl-sn-glycerol 3-phosphate + Acyl carrier protein  (cytosol)
   Genes: WP_068686944.1

53. Glycerol-3-phosphate acyltransferase (C14:0), EC 2.3.1.15
   Glycerol 3-phosphate + Myristoyl-ACP (n-C14:0ACP) -> 1-tetradecanoyl-sn-glycerol 3-phosphate + Acyl carrier protein  (cytosol)
   Genes: WP_068686944.1

54. Glycerol-3-phosphate acyltransferase (C16:0), EC 2.3.1.15
   Glycerol 3-phosphate + Palmitoyl-ACP (n-C16:0ACP) -> 1-hexadecanoyl-sn-glycerol 3-phosphate + Acyl carrier protein  (cytosol)
   Genes: WP_068683945.1 or WP_068686944.1

55. Glycerol-3-phosphate acyltransferase (C16:1), EC 2.3.1.15
   Glycerol 3-phosphate + Cis-hexadec-9-enoyl-[acyl-carrier protein] (n-C16:1) -> 1-hexadec-9-enoyl-sn-glycerol 3-phosphate + Acyl carrier protein  (cytosol)
   Genes: WP_068683945.1 or WP_068686944.1

56. Glycerol-3-phosphate acyltransferase (C18:0), EC 2.3.1.15
   Glycerol 3-phosphate + Octadecanoyl-ACP (n-C18:0ACP) -> 1-octadecanoyl-sn-glycerol 3-phosphate + Acyl carrier protein  (cytosol)
   Genes: WP_068683945.1 or WP_068686944.1

57. Glycerol-3-phosphate acyltransferase (C18:1), EC 2.3.1.15
   Glycerol 3-phosphate + Cis-octadec-11-enoyl-[acyl-carrier protein] (n-C18:1) -> 1-octadec-11-enoyl-sn-glycerol 3-phosphate + Acyl carrier protein  (cytosol)
   Genes: WP_068683945.1 or WP_068686944.1

58. Glycerol-3-phosphate dehydrogenase (NAD), EC 1.1.1.94
   Glycerol 3-phosphate + NAD+ <-> Dihydroxyacetone phosphate + H+ + NADH  (cytosol)
   Genes: WP_068683944.1

59. Glycerol 3 phosphate dehydrogenase  menaquinone 7
   Glycerol 3-phosphate + Menaquinone 7 -> Dihydroxyacetone phosphate + Menaquinol 7  (cytosol)
   Genes: WP_068686431.1

60. 2-acyl-glycerophospho-glycerol acyltransferase (n-C16:0)
   2-Acyl-sn-glycero-3-phosphoglycerol (n-C16:0) + ATP + Hexadecanoate (n-C16:0) -> AMP + Phosphatidylglycerol (dihexadecanoyl, n-C16:0) + Diphosphate  (cytosol)

61. Lysophospholipase L2 (2-acylglycerophosphoethanolamine, n-C16:1)
   2-Acyl-sn-glycero-3-phosphoethanolamine (n-C16:1) + H2O -> Sn-Glycero-3-phosphoethanolamine + H+ + Hexadecenoate (n-C16:1)  (cytosol)

62. Lysophospholipase L2 (2-acylglycerophosphoethanolamine, n-C18:0), EC 3.1.1.5
   2-Acyl-sn-glycero-3-phosphoethanolamine (n-C18:0) + H2O -> Sn-Glycero-3-phosphoethanolamine + H+ + Octadecanoate (n-C18:0)  (cytosol)
   Genes: WP_068683511.1

63. Lysophospholipase L2 (2-acylglycerophosphoglycerol, n-C14:0)
   2-Acyl-sn-glycero-3-phosphoglycerol (n-C14:0) + H2O -> Glycerophosphoglycerol + H+ + Tetradecanoate (n-C14:0)  (cytosol)

64. Glycerophosphodiester phosphodiesterase (Glycerophosphoglycerol), EC 3.1.4.46
   Glycerophosphoglycerol + H2O -> Glycerol + Glycerol 3-phosphate + H+  (cytosol)
   Genes: WP_068680776.1 or WP_068685054.1 or WP_068686466.1

65. Lysophospholipase L2 (2-acylglycerophosphoglycerol, n-C18:1)
   2-Acyl-sn-glycero-3-phosphoglycerol (n-C18:1) + H2O -> Glycerophosphoglycerol + H+ + Octadecenoate (n-C18:1)  (cytosol)

66. Phosphatidate phosphatase (periplasmic, n-C14:1)
   H2O + 1,2-ditetradec-7-enoyl-sn-glycerol 3-phosphate -> 1,2-Diacyl-sn-glycerol (ditetradec-7-enoyl, n-C14:1) + Phosphate  (periplasm)

67. Phosphatidate phosphatase (periplasmic, n-C16:0), EC 3.1.3.4
   H2O + 1,2-dihexadecanoyl-sn-glycerol 3-phosphate -> 1,2-Diacyl-sn-glycerol (dihexadecanoyl, n-C16:0) + Phosphate  (periplasm)

68. Phosphatidylglycerol phosphate phosphatase (periplasm, n-C14:0)
   H2O + Phosphatidylglycerophosphate (ditetradecanoyl, n-C14:0) -> Phosphatidylglycerol (ditetradecanoyl, n-C14:0) + Phosphate  (periplasm)

69. Phospholipase A1 (phosphatidylglycerol, n-C14:0) (periplasm)
   H2O + Phosphatidylglycerol (ditetradecanoyl, n-C14:0) -> 2-Acyl-sn-glycero-3-phosphoglycerol (n-C14:0) + H+ + Tetradecanoate (n-C14:0)  (periplasm)

70. Phosphatidylglycerol phosphate phosphatase (periplasm, n-C16:0), EC 3.1.3.27
   H2O + Phosphatidylglycerophosphate (dihexadecanoyl, n-C16:0) -> Phosphatidylglycerol (dihexadecanoyl, n-C16:0) + Phosphate  (periplasm)

71. Phospholipase A1 (phosphatidylglycerol, n-C16:0) (periplasm)
   H2O + Phosphatidylglycerol (dihexadecanoyl, n-C16:0) -> 2-Acyl-sn-glycero-3-phosphoglycerol (n-C16:0) + H+ + Hexadecanoate (n-C16:0)  (periplasm)

72. Phospholipase A2 (phosphatidylglycerol, n-C16:0) (periplasm)
   H2O + Phosphatidylglycerol (dihexadecanoyl, n-C16:0) -> 1-Acyl-sn-glycero-3-phosphoglycerol (n-C16:0) + H+ + Hexadecanoate (n-C16:0)  (periplasm)

73. Lysophospholipase L1 (2-acylglycerophosphoglycerol, n-C16:0) (periplasm)
   1-Acyl-sn-glycero-3-phosphoglycerol (n-C16:0) + H2O -> Glycerophosphoglycerol + H+ + Hexadecanoate (n-C16:0)  (periplasm)

74. Phosphatidylglycerol phosphate phosphatase (periplasm, n-C16:1), EC 3.1.3.27
   H2O + Phosphatidylglycerophosphate (dihexadec-9-enoyl, n-C16:1) -> Phosphatidylglycerol (dihexadec-9-enoyl, n-C16:1) + Phosphate  (periplasm)

75. Cardiolipin synthase (periplasmic, n-C16:1)
   2 Phosphatidylglycerol (dihexadec-9-enoyl, n-C16:1) <-> Cardiolipin (tetrahexadec-9-enoyl, n-C16:1) + Glycerol  (periplasm)

76. Cardiolipin hydrolase (periplasm, n-C16:1)
   Cardiolipin (tetrahexadec-9-enoyl, n-C16:1) + H2O -> H+ + 1,2-dihexadec-9-enoyl-sn-glycerol 3-phosphate + Phosphatidylglycerol (dihexadec-9-enoyl, n-C16:1)  (periplasm)

77. Phosphatidate phosphatase (periplasmic, n-C16:1)
   H2O + 1,2-dihexadec-9-enoyl-sn-glycerol 3-phosphate -> 1,2-Diacyl-sn-glycerol (dihexadec-9-enoyl, n-C16:1) + Phosphate  (periplasm)

78. Phosphatidylglycerol phosphate phosphatase (periplasm, n-C18:0), EC 3.1.3.27
   H2O + Phosphatidylglycerophosphate (dioctadecanoyl, n-C18:0) -> Phosphatidylglycerol (dioctadecanoyl, n-C18:0) + Phosphate  (periplasm)

79. Phospholipase A2 (phosphatidylglycerol, n-C18:0) (periplasm)
   H2O + Phosphatidylglycerol (dioctadecanoyl, n-C18:0) -> 1-Acyl-sn-glycero-3-phosphoglycerol (n-C18:0) + H+ + Octadecanoate (n-C18:0)  (periplasm)

80. Lysophospholipase L1 (2-acylglycerophosphoglycerol, n-C18:0) (periplasm)
   1-Acyl-sn-glycero-3-phosphoglycerol (n-C18:0) + H2O -> Glycerophosphoglycerol + H+ + Octadecanoate (n-C18:0)  (periplasm)

81. Phosphatidylglycerol phosphate phosphatase (periplasm, n-C18:1), EC 3.1.3.27
   H2O + Phosphatidylglycerophosphate (dioctadec-11-enoyl, n-C18:1) -> Phosphatidylglycerol (dioctadec-11-enoyl, n-C18:1) + Phosphate  (periplasm)

82. Phospholipase A1 (phosphatidylglycerol, n-C18:1) (periplasm)
   H2O + Phosphatidylglycerol (dioctadec-11-enoyl, n-C18:1) -> 2-Acyl-sn-glycero-3-phosphoglycerol (n-C18:1) + H+ + Octadecenoate (n-C18:1)  (periplasm)

83. Phospholipase A1 (phosphatidylethanolamine, n-C14:1) (periplasm)
   H2O + Phosphatidylethanolamine (ditetradec-7-enoyl, n-C14:1) -> 2-Acyl-sn-glycero-3-phosphoethanolamine (n-C14:1) + H+ + Tetradecenoate (n-C14:1)  (periplasm)

84. Phospholipase A1 (phosphatidylethanolamine, n-C16:0) (periplasm), EC 3.1.1.32
   H2O + Phosphatidylethanolamine (dihexadecanoyl, n-C16:0) -> 2-Acyl-sn-glycero-3-phosphoethanolamine (n-C16:0) + H+ + Hexadecanoate (n-C16:0)  (periplasm)

85. Phospholipase A1 (phosphatidylethanolamine, n-C16:1) (periplasm)
   H2O + Phosphatidylethanolamine (dihexadec-9enoyl, n-C16:1) -> 2-Acyl-sn-glycero-3-phosphoethanolamine (n-C16:1) + H+ + Hexadecenoate (n-C16:1)  (periplasm)

86. Phospholipase A1 (phosphatidylethanolamine, n-C18:0) (periplasm), EC 3.1.1.32
   H2O + Phosphatidylethanolamine (dioctadecanoyl, n-C18:0) -> 2-Acyl-sn-glycero-3-phosphoethanolamine (n-C18:0) + H+ + Octadecanoate (n-C18:0)  (periplasm)

87. Phospholipase A2 (phosphatidate, n-C12:0) (periplasm), EC 3.1.1.4
   H2O + 1,2-didodecanoyl-sn-glycerol 3-phosphate -> 1-dodecanoyl-sn-glycerol 3-phosphate + Dodecanoate (n-C12:0) + H+  (periplasm)

88. Lysophospholipase L1 (2-acylglycerophosphotidate, n-C12:0) (periplasm), EC 3.1.1.5
   1-dodecanoyl-sn-glycerol 3-phosphate + H2O -> Dodecanoate (n-C12:0) + Glycerol 3-phosphate + H+  (periplasm)

89. Phospholipase A2 (phosphatidylethanolamine, n-C12:0) (periplasm)
   H2O + Phosphatidylethanolamine (didodecanoyl, n-C12:0) -> 1-Acyl-sn-glycero-3-phosphoethanolamine (n-C12:0) + Dodecanoate (n-C12:0) + H+  (periplasm)

90. Lysophospholipase L1 (2-acylglycerophosphoethanolamine, n-C12:0) (periplasm)
   1-Acyl-sn-glycero-3-phosphoethanolamine (n-C12:0) + H2O -> Dodecanoate (n-C12:0) + Sn-Glycero-3-phosphoethanolamine + H+  (periplasm)

91. Phospholipase A2 (phosphatidylethanolamine, n-C18:1) (periplasm)
   H2O + Phosphatidylethanolamine (dioctadec-11-enoyl, n-C18:1) -> 1-Acyl-sn-glycero-3-phosphoethanolamine (n-C18:1) + H+ + Octadecenoate (n-C18:1)  (periplasm)

92. Lysophospholipase L1 (2-acylglycerophosphoethanolamine, n-C18:1) (periplasm)
   1-Acyl-sn-glycero-3-phosphoethanolamine (n-C18:1) + H2O -> Sn-Glycero-3-phosphoethanolamine + H+ + Octadecenoate (n-C18:1)  (periplasm)